One subsystem of Gut microbiome atlas model msp_1886, a genome-scale metabolic model of Atopobiaceae sp1 (metagenomic species pangenome msp_1886): 15 reactions.
The model file names no subsystems; reactions are grouped by the subsystem or pathway that their identifiers have in BiGG, VMH, KEGG or MetaCyc, so a group may be only a fragment of its pathway.

1. UDPglucose 4-epimerase, EC 5.1.3.2
   UDP-glucose <-> UDP-galactose  (cytosol)

2. UDP-D-galactopyranose furanomutase, EC 5.4.99.9
   UDP-galactose <-> UDP-D-galacto-1,4-furanose  (cytosol)

3. Galactosylglycerol galactohydrolase, EC 3.2.1.22
   H2O + Galactosylglycerol -> Glycerol + Galactose  (cytosol)

4. ATP:D-galactose 1-phosphotransferase, EC 2.7.1.6
   ATP + Galactose -> ADP + D-Galactose 1-phosphate  (cytosol)

5. 1-alpha-D-Galactosyl-myo-inositol galactohydrolase, EC 3.2.1.22
   H2O + Galactinol -> Galactose + L-Inositol  (cytosol)

6. Epimelibiose galactohydrolase, EC 3.2.1.22
   H2O + Epimelibiose -> Galactose + D-Mannose  (cytosol)

7. Melibiitol galactohydrolase, EC 3.2.1.22
   H2O + Melibiitol -> Galactose + Sorbitol  (cytosol)

8. ATP:D-tagatose-6-phosphate 1-phosphotransferase, EC 2.7.1.11, 2.7.1.144, 2.7.1.145, 2.7.1.56
   ATP + D-Tagatose 6-phosphate -> ADP + D-Tagatose 1,6-biphosphate  (cytosol)

9. a-galactosidase (stachyose), EC 3.2.1.22
   H2O + Stachyose -> Galactose + Melitose  (cytosol)

10. Raffinose galactohydrolase, EC 3.2.1.22
   H2O + Melitose -> Sucrose + Galactose  (cytosol)

11. alpha-D-Glucoside glucohydrolase, EC 3.2.1.20, 3.2.1.26, 3.2.1.48
   H2O + Sucrose -> D-Glucose + D-Fructose  (cytosol)

12. Raffinose fructohydrolase, EC 3.2.1.26
   H2O + Melitose -> D-Fructose + Melibiose  (cytosol)

13. alpha-D-Glucoside glucohydrolase, EC 3.2.1.20, 3.2.1.22
   H2O + Melibiose -> D-Glucose + Galactose  (cytosol)

14. Stachyose fructohydrolase, EC 3.2.1.26
   H2O + Stachyose -> D-Fructose + Manninotriose  (cytosol)

15. rxn03838, EC 3.2.1.22
   H2O + Manninotriose -> Galactose + Melibiose  (cytosol)

Subsystem: Galactose metabolism